Organism: Vigna radiata
Source: PlantRegMap
Method: promoter motif matches that lie in conserved elements or pass the FunTFBS conservation filter

Targets with a functional binding site (FunTFBS) (18):
Vradi0158s00080, Vradi01g00700, Vradi01g01460, Vradi01g05460, Vradi0293s00060, Vradi0393s00050, Vradi05g00670, Vradi05g18100, Vradi06g01910, Vradi06g10400, Vradi07g17470, Vradi07g20580, Vradi07g22580, Vradi08g14730, Vradi09g09930, Vradi11g01100, Vradi11g03340, Vradi11g07070

Targets with a motif in a conserved element (43):
Vradi0007s01540, Vradi0007s02360, Vradi0091s00220, Vradi0111s00090, Vradi01g07390, Vradi01g09970, Vradi01g10130, Vradi01g11660, Vradi0215s00410, Vradi0215s00430, Vradi02g06290, Vradi0332s00280, Vradi03g00420, Vradi03g05590, Vradi03g10100, Vradi0425s00110, Vradi04g03560, Vradi05g08030, Vradi05g12460, Vradi05g12520, Vradi05g14180, Vradi05g17610, Vradi05g17900, Vradi05g18530, Vradi05g22860,
Vradi06g02550, Vradi06g11480, Vradi07g05470, Vradi07g14150, Vradi07g16810, Vradi07g19030, Vradi07g29720, Vradi07g30630, Vradi08g11480, Vradi08g14680, Vradi08g15670, Vradi08g18270, Vradi08g18290, Vradi10g00780, Vradi10g03010, Vradi10g03940, Vradi11g01120, Vradi11g03990

Regulon: Vradi04g10090 targets
